A KEGG organism pathway
Organism: Halioglobus japonicus (Prokaryotes > Bacteria > other Gammaproteobacteria > Halioglobus)
The steps and any description are KEGG's general ones. This genome's genes are matched to them by orthology.

## Reaction sequence 1
1. D-Fructose 6-phosphate + D-Glyceraldehyde 3-phosphate <=> D-Erythrose 4-phosphate + D-Xylulose 5-phosphate (R01067, EC 2.2.1.1). Catalysed by transketolase: BST95_03475.
2. D-Erythrose 4-phosphate + D-Fructose 6-phosphate <=> Sedoheptulose 7-phosphate + D-Glyceraldehyde 3-phosphate. Sedoheptulose 7-phosphate + D-Glyceraldehyde 3-phosphate <=> D-Erythrose 4-phosphate + D-Fructose 6-phosphate (R08575, EC 2.2.1.2). Catalysed by transaldolase: BST95_09820.
3. Sedoheptulose 7-phosphate + D-Glyceraldehyde 3-phosphate <=> D-Ribose 5-phosphate + D-Xylulose 5-phosphate (R01641, EC 2.2.1.1). Catalysed by transketolase: BST95_03475.
4. D-Xylulose 5-phosphate <=> D-Ribulose 5-phosphate. D-Ribulose 5-phosphate <=> D-Xylulose 5-phosphate (R01529, EC 5.1.3.1). Catalysed by ribulose-phosphate 3-epimerase: BST95_01150.
5. D-Ribulose 5-phosphate <=> D-Ribose 5-phosphate. D-Ribose 5-phosphate <=> D-Ribulose 5-phosphate (R01056, EC 5.3.1.6). Catalysed by ribose 5-phosphate isomerase A: BST95_03985.

## Reaction sequence 2 (genes listed for only part of it)
1. beta-D-Glucose 6-phosphate => D-Glucono-1,5-lactone 6-phosphate. beta-D-Glucose 6-phosphate + NADP+ <=> D-Glucono-1,5-lactone 6-phosphate + NADPH + H+ (R02736, EC 1.1.1.363, 1.1.1.49). Catalysed by glucose-6-phosphate 1-dehydrogenase: BST95_04445. Alternatively: beta-D-Glucose 6-phosphate + NAD+ <=> D-Glucono-1,5-lactone 6-phosphate + NADH + H+ (R10907, EC 1.1.1.363). Catalysed by glucose-6-phosphate 1-dehydrogenase: BST95_04445.
2. D-Glucono-1,5-lactone 6-phosphate => 6-Phospho-D-gluconate. D-Glucono-1,5-lactone 6-phosphate + H2O <=> 6-Phospho-D-gluconate (R02035, EC 3.1.1.31). Catalysed by 6-phosphogluconolactonase: BST95_04440.
3. 6-Phospho-D-gluconate => D-Ribulose 5-phosphate. Reaction R01528 or R10221. No gene is listed for this step.
4. D-Ribulose 5-phosphate <=> D-Xylulose 5-phosphate. Reaction R01529 (BST95_01150), as in step 4 of reaction sequence 1.
5. From the product of step 3: D-Ribulose 5-phosphate <=> D-Ribose 5-phosphate. Reaction R01056 (BST95_03985), as in step 5 of reaction sequence 1.
6. D-Ribose 5-phosphate + D-Xylulose 5-phosphate <=> Sedoheptulose 7-phosphate + D-Glyceraldehyde 3-phosphate. Reaction R01641 (BST95_03475), as in step 3 of reaction sequence 1.
7. Sedoheptulose 7-phosphate + D-Glyceraldehyde 3-phosphate <=> D-Erythrose 4-phosphate + D-Fructose 6-phosphate. Reaction R08575 (BST95_09820), as in step 2 of reaction sequence 1.
8. D-Erythrose 4-phosphate + D-Xylulose 5-phosphate <=> D-Fructose 6-phosphate + D-Glyceraldehyde 3-phosphate. Reaction R01067 (BST95_03475), as in step 1 of reaction sequence 1.
9. D-Fructose 6-phosphate <=> alpha-D-Glucose 6-phosphate. alpha-D-Glucose 6-phosphate <=> D-Fructose 6-phosphate (R13199, EC 5.3.1.9). Catalysed by glucose-6-phosphate isomerase: BST95_05775.
10. alpha-D-Glucose 6-phosphate <=> beta-D-Glucose 6-phosphate (R02739, EC 5.3.1.9). Catalysed by glucose-6-phosphate isomerase: BST95_05775.

## Reaction sequence 3 (genes listed for only part of it)
1. D-Ribulose 5-phosphate + Formaldehyde <=> D-arabino-Hex-3-ulose 6-phosphate. Reaction R05338. No gene is listed for this step.
2. D-arabino-Hex-3-ulose 6-phosphate <=> D-Fructose 6-phosphate. Reaction R05339. No gene is listed for this step.
3. D-Fructose 6-phosphate => D-Fructose 1,6-bisphosphate. ATP + D-Fructose 6-phosphate <=> ADP + D-Fructose 1,6-bisphosphate (R00756, EC 2.7.1.11). Catalysed by ATP-dependent phosphofructokinase / diphosphate-dependent phosphofructokinase: BST95_05870.
4. D-Fructose 1,6-bisphosphate <=> D-Glyceraldehyde 3-phosphate. D-Fructose 1,6-bisphosphate <=> Glycerone phosphate + D-Glyceraldehyde 3-phosphate (R01068, EC 4.1.2.13). Catalysed by fructose-bisphosphate aldolase, class II: BST95_03490.

## Further reactions
2-Dehydro-3-deoxy-6-phospho-D-gluconate <=> D-Glyceraldehyde 3-phosphate + Pyruvate (R05605, EC 4.1.2.14). Catalysed by 2-dehydro-3-deoxyphosphogluconate aldolase / (4S)-4-hydroxy-2-oxoglutarate aldolase: BST95_09360.
D-Ribose 5-phosphate <=> 5-Phospho-alpha-D-ribose 1-diphosphate. ATP + D-Ribose 5-phosphate <=> AMP + 5-Phospho-alpha-D-ribose 1-diphosphate (R01049, EC 2.7.6.1). Catalysed by ribose-phosphate pyrophosphokinase: BST95_18475.
2-Dehydro-3-deoxy-D-gluconate => 2-Dehydro-3-deoxy-6-phospho-D-gluconate. ATP + 2-Dehydro-3-deoxy-D-gluconate <=> ADP + 2-Dehydro-3-deoxy-6-phospho-D-gluconate (R01541, EC 2.7.1.45). Catalysed by 2-dehydro-3-deoxygluconokinase: BST95_03445.
D-Fructose 6-phosphate <=> D-Fructose 1,6-bisphosphate. Diphosphate + D-Fructose 6-phosphate <=> Orthophosphate + D-Fructose 1,6-bisphosphate (R00764, EC 2.7.1.90). Catalysed by ATP-dependent phosphofructokinase / diphosphate-dependent phosphofructokinase: BST95_05870.
alpha-D-Glucose 6-phosphate <=> beta-D-Fructose 6-phosphate (R02740, EC 5.3.1.9). Catalysed by glucose-6-phosphate isomerase: BST95_05775.
D-Ribose <=> D-Ribose 5-phosphate. ATP + D-Ribose <=> ADP + D-Ribose 5-phosphate (R01051, EC 2.7.1.15). Catalysed by ribokinase: BST95_08160.
alpha-D-Ribose 1-phosphate <=> D-Ribose 5-phosphate (R01057, EC 5.4.2.2). Catalysed by phosphomannomutase / phosphoglucomutase: BST95_03290.
Deoxyribose <=> 2-Deoxy-D-ribose 5-phosphate. 2-Deoxy-D-ribose 5-phosphate + ADP <=> Deoxyribose + ATP (R02750, EC 2.7.1.15). Catalysed by ribokinase: BST95_08160.

Name of this pathway: Pentose phosphate pathway - Halioglobus japonicus
KEGG pathway hja00030
Class: Metabolism > Carbohydrate metabolism

## Modules complete in this genome
PRPP biosynthesis, ribose-5P => PRPP (M00005)
Pentose phosphate pathway, non-oxidative phase, fructose-6P => ribose-5P (M00007)
